MapMan bin: Cytoskeleton organisation > plastid movement > accessory motility factor (KAC)
Species: Physcomitrium patens
Database: MapMan bin assignment (MapMan store resource 542)
Identifier: 20.5.2
Parent bin: Cytoskeleton organisation > plastid movement

Genes assigned to this bin (3):
- pp3c3_10920v3.1
- pp3c3_10921v3.1
- pp3c4_24010v3.1
